# Glycosphingolipid biosynthesis - ganglio series - Tuber melanosporum
KEGG pathway tml00604
Organism: Tuber melanosporum (Eukaryotes > Fungi > Ascomycetes > Pezizomycetes)
The steps and any description are KEGG's general ones. This genome's genes are matched to them by orthology.
Class: Metabolism > Glycan biosynthesis and metabolism

[Reactions]
  GM2 => GM3. GM2 + H2O <=> GM3 + N-Acetyl-D-galactosamine (R06004, EC 3.2.1.52). Catalysed by hexosaminidase: GSTUM_00006876001, GSTUM_00010084001.

[Other genes on the map]
  GSTUM_00008245001: hypothetical protein [K03372; EC 2.3.1.-]
